Threonine and Lysine Metabolism in Vibrio breoganii FF50
Subsystem of EMBL GEMs Vibrio breoganii FF50, a genome-scale metabolic model of Vibrio breoganii FF50. It holds 13 reactions and 18 genes.
The model file names no subsystems; reactions are grouped by the subsystem or pathway that their identifiers have in BiGG, VMH, KEGG or MetaCyc, so a group may be only a fragment of its pathway.

1. Aspartate kinase, EC 2.7.2.4
   L-Aspartate + ATP <-> 4-Phospho-L-aspartate + ADP  (cytosol)
   Genes: WP_065209396.1 or thrA or OCU35_RS02420 or WP_065210267.1

2. Aspartate-semialdehyde dehydrogenase, EC 1.2.1.11
   L-Aspartate 4-semialdehyde + NADP+ + Phosphate <-> 4-Phospho-L-aspartate + H+ + NADPH  (cytosol)
   Genes: OCU35_RS04745 or WP_026026173.1

3. L-allo-threonine dehydrogenase, EC 1.1.1.381
   L-Allo-threonine + NADP+ <-> L-2-Amino-3-oxobutanoate + H+ + NADPH  (cytosol)
   Genes: WP_017027920.1 or WP_017028313.1

4. Homoserine dehydrogenase (NADPH), EC 1.1.1.3
   L-Homoserine + NADP+ <-> L-Aspartate 4-semialdehyde + H+ + NADPH  (cytosol)
   Genes: WP_065209396.1 or thrA

5. Dihydrodipicolinate synthase
   L-Aspartate 4-semialdehyde + Pyruvate -> 2,3-Dihydrodipicolinate + H+ + 2 H2O  (cytosol)
   Genes: dapA

6. Dihydrodipicolinate reductase (NADPH), EC 1.3.1.26
   2,3-Dihydrodipicolinate + H+ + NADPH -> NADP+ + 2,3,4,5-Tetrahydrodipicolinate  (cytosol)
   Genes: WP_017243585.1

7. Tetrahydrodipicolinate succinylase, EC 2.3.1.117
   H2O + Succinyl-CoA + 2,3,4,5-Tetrahydrodipicolinate -> CoA + N-Succinyl-2-L-amino-6-oxoheptanedioate  (cytosol)
   Genes: WP_065209535.1 or WP_065210690.1

8. Succinyldiaminopimelate transaminase, EC 2.6.1.17
   2-Oxoglutarate + N-Succinyl-LL-2,6-diaminoheptanedioate <-> L-Glutamate + N-Succinyl-2-L-amino-6-oxoheptanedioate  (cytosol)
   Genes: WP_017031396.1

9. Homoserine kinase, EC 2.7.1.39
   ATP + L-Homoserine -> ADP + H+ + O-Phospho-L-homoserine  (cytosol)
   Genes: thrB

10. Threonine synthase, EC 4.2.3.1
   H2O + O-Phospho-L-homoserine -> Phosphate + L-Threonine  (cytosol)
   Genes: thrC

11. Succinyl-diaminopimelate desuccinylase, EC 3.5.1.18
   H2O + N-Succinyl-LL-2,6-diaminoheptanedioate -> LL-2,6-Diaminoheptanedioate + Succinate  (cytosol)
   Genes: WP_017029247.1

12. Diaminopimelate epimerase, EC 5.1.1.7
   LL-2,6-Diaminoheptanedioate <-> Meso-2,6-Diaminoheptanedioate  (cytosol)
   Genes: WP_017029289.1

13. Diaminopimelate decarboxylase, EC 4.1.1.20
   Meso-2,6-Diaminoheptanedioate + H+ -> CO2 + L-Lysine  (cytosol)
   Genes: WP_017029288.1